Organism: Halorhabdus tiamatea SARL4B, genome GCF_000470655.1 (Euryarchaeota); 6 of 16 orthologous groups of one pathway present.

- RsmA, 16S rRNA A1518 and A1519 N6-dimethyltransferase RsmA/KsgA/DIM1 (COG0030; EC 2.1.1.182): HTIA_RS01870 (WP_008524734.1, 292 aa)
  adenosine(1518)/adenosine(1519) in 16S rRNA + 4 S-adenosyl-L-methionine = N(6)-dimethyladenosine(1518)/N(6)-dimethyladenosine(1519) in 16S rRNA + 4 S-adenosyl-L-homocysteine + 4 H(+)
- RsmB, 16S rRNA C967 or C1407 C5-methylase, RsmB/RsmF family (COG0144; EC 2.1.1.176): HTIA_RS02590 (WP_008527339.1, 302 aa)
  cytidine(967) in 16S rRNA + S-adenosyl-L-methionine = 5-methylcytidine(967) in 16S rRNA + S-adenosyl-L-homocysteine + H(+)
- Nop10, rRNA maturation protein Nop10 (COG2260): HTIA_RS13375 (WP_008525441.1, 60 aa)
- Tsr3, rRNA processing protein Tsr3, pseudoU aminocarboxypropyltransferase (COG2042; EC 2.5.1.-): HTIA_RS05985 (WP_020936139.1, 166 aa)
- GAR1, rRNA processing protein Gar1 (COG3277): HTIA_RS11230 (WP_008523747.1, 75 aa)
- RlmE, 16S rRNA U1369 methylase RlmE/FtsJ (COG0293): HTIA_RS06530 (WP_008526257.1, 256 aa)
Not found in this genome: RsmC (COG2813), RsmD (COG0742), RsmE (COG1385), RsmG (COG0357), RmsH (COG0275), RsmI (COG0313), RimM (COG0806), RsuA (COG1187), IMP4 (COG2136), YbeY (COG0319)

Pathway or system: 16S rRNA modification.
